Pathway: Lysine biosynthesis - Candidatus Puniceispirillum marinum
KEGG pathway apb00300
Organism: Candidatus Puniceispirillum marinum (Prokaryotes > Bacteria > Alphaproteobacteria > Puniceispirillum)
Projected from a reference pathway through KEGG orthologs, so not all of it need apply to this organism.
Only part of this genome's gene assignments is listed here.
Class: Metabolism > Amino acid metabolism

## Lysine biosynthesis, succinyl-DAP pathway, aspartate => lysine (module M00016, complete in this genome)
1. L-Aspartate => 4-Phospho-L-aspartate. ATP + L-Aspartate <=> ADP + 4-Phospho-L-aspartate (R00480, EC 2.7.2.4). Catalysed by aspartate kinase: SAR116_1927.
2. 4-Phospho-L-aspartate => L-Aspartate 4-semialdehyde. L-Aspartate 4-semialdehyde + Orthophosphate + NADP+ <=> 4-Phospho-L-aspartate + NADPH + H+ (R02291, EC 1.2.1.11). Catalysed by aspartate-semialdehyde dehydrogenase: SAR116_1824.
3. L-Aspartate 4-semialdehyde => (2S,4S)-4-Hydroxy-2,3,4,5-tetrahydrodipicolinate. L-Aspartate 4-semialdehyde + Pyruvate <=> (2S,4S)-4-Hydroxy-2,3,4,5-tetrahydrodipicolinate + H2O (R10147, EC 4.3.3.7). Catalysed by 4-hydroxy-tetrahydrodipicolinate synthase: SAR116_0311, SAR116_0542, SAR116_2167.
4. (2S,4S)-4-Hydroxy-2,3,4,5-tetrahydrodipicolinate => 2,3,4,5-Tetrahydrodipicolinate. 2,3,4,5-Tetrahydrodipicolinate + NAD+ + H2O <=> (2S,4S)-4-Hydroxy-2,3,4,5-tetrahydrodipicolinate + NADH + H+ (R04198, EC 1.17.1.8). Catalysed by 4-hydroxy-tetrahydrodipicolinate reductase: SAR116_1613. Alternatively: 2,3,4,5-Tetrahydrodipicolinate + NADP+ + H2O <=> (2S,4S)-4-Hydroxy-2,3,4,5-tetrahydrodipicolinate + NADPH + H+ (R04199, EC 1.17.1.8). Catalysed by 4-hydroxy-tetrahydrodipicolinate reductase: SAR116_1613.
5. 2,3,4,5-Tetrahydrodipicolinate => N-Succinyl-2-L-amino-6-oxoheptanedioate. Succinyl-CoA + 2,3,4,5-Tetrahydrodipicolinate + H2O <=> CoA + N-Succinyl-2-L-amino-6-oxoheptanedioate (R04365, EC 2.3.1.117). Catalysed by 2,3,4,5-tetrahydropyridine-2,6-dicarboxylate N-succinyltransferase: SAR116_1498.
6. N-Succinyl-2-L-amino-6-oxoheptanedioate <=> N-Succinyl-LL-2,6-diaminoheptanedioate. N-Succinyl-LL-2,6-diaminoheptanedioate + 2-Oxoglutarate <=> N-Succinyl-2-L-amino-6-oxoheptanedioate + L-Glutamate (R04475, EC 2.6.1.17). Catalysed by acetylornithine/N-succinyldiaminopimelate aminotransferase: SAR116_1882.
7. N-Succinyl-LL-2,6-diaminoheptanedioate => LL-2,6-Diaminoheptanedioate. N-Succinyl-LL-2,6-diaminoheptanedioate + H2O <=> Succinate + LL-2,6-Diaminoheptanedioate (R02734, EC 3.5.1.18). Catalysed by succinyl-diaminopimelate desuccinylase: SAR116_1497.
8. LL-2,6-Diaminoheptanedioate <=> meso-2,6-Diaminoheptanedioate (R02735, EC 5.1.1.7). Catalysed by diaminopimelate epimerase: SAR116_1812.
9. meso-2,6-Diaminoheptanedioate => L-Lysine. meso-2,6-Diaminoheptanedioate <=> L-Lysine + CO2 (R00451, EC 4.1.1.20). Catalysed by diaminopimelate decarboxylase: SAR116_1866.

## Further reactions
meso-2,6-Diaminoheptanedioate => UDP-N-acetylmuramoyl-L-alanyl-gamma-D-glutamyl-meso-2,6-diaminopimelate. ATP + UDP-N-acetylmuramoyl-L-alanyl-D-glutamate + meso-2,6-Diaminoheptanedioate <=> ADP + Orthophosphate + UDP-N-acetylmuramoyl-L-alanyl-gamma-D-glutamyl-meso-2,6-diaminopimelate (R02788, EC 6.3.2.13). Catalysed by UDP-N-acetylmuramoyl-L-alanyl-D-glutamate--2,6-diaminopimelate ligase: SAR116_2339.
UDP-N-acetylmuramoyl-L-alanyl-gamma-D-glutamyl-meso-2,6-diaminopimelate => UDP-N-acetylmuramoyl-L-alanyl-D-glutamyl-6-carboxy-L-lysyl-D-alanyl-D-alanine. ATP + UDP-N-acetylmuramoyl-L-alanyl-gamma-D-glutamyl-meso-2,6-diaminopimelate + D-Alanyl-D-alanine <=> ADP + Orthophosphate + UDP-N-acetylmuramoyl-L-alanyl-D-glutamyl-6-carboxy-L-lysyl-D-alanyl-D-alanine (R04617, EC 6.3.2.10). Catalysed by UDP-N-acetylmuramoyl-tripeptide--D-alanyl-D-alanine ligase: SAR116_2338.
L-Homoserine <=> L-Aspartate 4-semialdehyde. L-Homoserine + NAD+ <=> L-Aspartate 4-semialdehyde + NADH + H+ (R01773, EC 1.1.1.3). Catalysed by homoserine dehydrogenase: SAR116_0486.
L-Homoserine <=> L-Aspartate 4-semialdehyde. L-Homoserine + NADP+ <=> L-Aspartate 4-semialdehyde + NADPH + H+ (R01775, EC 1.1.1.3). Catalysed by homoserine dehydrogenase: SAR116_0486.

## Modules complete in this genome
Lysine biosynthesis, succinyl-DAP pathway, aspartate => lysine (M00016)
